Transport, Outer Membrane Porin in Peptoclostridium acidaminophilum DSM 3953
Subsystem of EMBL GEMs Peptoclostridium acidaminophilum DSM 3953, a genome-scale metabolic model of Peptoclostridium acidaminophilum DSM 3953. It holds 54 reactions and 1 gene.
The model file names no subsystems; reactions are grouped by the subsystem or pathway that their identifiers have in BiGG, VMH, KEGG or MetaCyc, so a group may be only a fragment of its pathway.

reaction | equation | compartment | EC | gene rule | PMID
3PEPTtex: LalaDgluMdap (tripeptide) transport via diffusion (extracellular to periplasm) | L-alanine-D-glutamate-meso-2,6-diaminoheptanedioate [extracellular space] ⇌ L-alanine-D-glutamate-meso-2,6-diaminoheptanedioate [periplasm] | several | - | - | -
4PEPTtex: LalaDgluMdapDala (pentapeptide) transport via diffusion (extracellular to periplasm) | L-alanine-D-glutamate-meso-2,6-diaminoheptanedioate-D-alanine [extracellular space] ⇌ L-alanine-D-glutamate-meso-2,6-diaminoheptanedioate-D-alanine [periplasm] | several | - | - | -
ACtex: Acetate transport via diffusion (extracellular to periplasm) | Acetate [extracellular space] ⇌ Acetate [periplasm] | several | - | WP_025435638.1 | -
ALAALAtex: D-alanyl-D-alanine (DalaDala) transport via diffusion (extracellular to periplasm) | D-Alanyl-D-alanine [extracellular space] ⇌ D-Alanyl-D-alanine [periplasm] | several | - | - | -
ANHGMtex: GlcNAc-anhMurNAc transport via diffusion (extracellular to periplasm) | N-Acetyl-D-glucosamine(anhydrous)N-Acetylmuramic acid [extracellular space] ⇌ N-Acetyl-D-glucosamine(anhydrous)N-Acetylmuramic acid [periplasm] | several | - | - | -
ASO3tex: Arsenite transport via diffusion (extracellular to periplasm) | Arsenite [extracellular space] ⇌ Arsenite [periplasm] | several | - | - | -
ASPtex: L-aspartate transport via diffusion (extracellular to periplasm) | L-Aspartate [extracellular space] ⇌ L-Aspartate [periplasm] | several | - | - | -
BUTtex: Butyrate transport via diffusion (extracellular to periplasm) | Butyrate (n-C4:0) [extracellular space] ⇌ Butyrate (n-C4:0) [periplasm] | several | - | WP_025435638.1 | -
CA2tex: Calcium (Ca+2) transport via diffusion (extracellular to periplasm) | Calcium [extracellular space] ⇌ Calcium [periplasm] | several | 3.6.3.8 | WP_025435638.1 | -
CD2tex: Cadmium (Cd+2) transport via diffusion (extracellular to periplasm) | Cadmium [extracellular space] ⇌ Cadmium [periplasm] | several | - | WP_025435638.1 | -
CHLtex: Choline transport via diffusion (extracellular to periplasm) | Choline [extracellular space] ⇌ Choline [periplasm] | several | - | - | -
CLtex: Chloride (Cl-1) transport via diffusion (extracellular to periplasm) | Chloride [extracellular space] ⇌ Chloride [periplasm] | several | - | WP_025435638.1 | -
CO2tex: CO2 transport via diffusion (extracellular to periplasm) | CO2 [extracellular space] ⇌ CO2 [periplasm] | several | - | WP_025435638.1 | -
COBALT2tex: Cobalt (Co+2) transport via diffusion (extracellular to periplasm) | Co2+ [extracellular space] ⇌ Co2+ [periplasm] | several | - | WP_025435638.1 | -
CU2tex: Copper (Cu+2) transport via diffusion (extracellular to periplasm) | Cu2+ [extracellular space] ⇌ Cu2+ [periplasm] | several | - | WP_025435638.1 | -
CUtex: Copper (Cu+1) transport via diffusion (extracellular to periplasm) | Cu+ [extracellular space] ⇌ Cu+ [periplasm] | several | - | WP_025435638.1 | -
DALAtex: D-Alanine transport via diffusion (extracellular to periplasm) | D-Alanine [extracellular space] ⇌ D-Alanine [periplasm] | several | - | - | -
ETOHtex: Ethanol transport via diffusion (extracellular to periplasm) | Ethanol [extracellular space] ⇌ Ethanol [periplasm] | several | - | WP_025435638.1 | -
FE2tex: Iron (II) transport via diffusion (extracellular to periplasm) | Fe2+ [extracellular space] ⇌ Fe2+ [periplasm] | several | - | WP_025435638.1 | -
FE3tex: Iron (III) transport via diffusion (extracellular to periplasm) | Fe3+ [extracellular space] ⇌ Fe3+ [periplasm] | several | - | WP_025435638.1 | -
FORtex: Formate transport via diffusion (extracellular to periplasm) | Formate [extracellular space] ⇌ Formate [periplasm] | several | - | WP_025435638.1 | -
G3PGtex: Glycerophoglycerol transport via diffusion (extracellular to periplasm) | Glycerophosphoglycerol [extracellular space] ⇌ Glycerophosphoglycerol [periplasm] | several | - | - | -
GLCURtex: D-glucuronat transport via diffusion (extracellular to periplasm) | D-Glucuronate [extracellular space] ⇌ D-Glucuronate [periplasm] | several | - | WP_025435638.1 | -
GLYCtex: Glycerol transport via diffusion (extracellular to periplasm) | Glycerol [extracellular space] ⇌ Glycerol [periplasm] | several | - | WP_025435638.1 | -
H2Otex: H2O transport via diffusion (extracellular to periplasm) | H2O [extracellular space] ⇌ H2O [periplasm] | several | - | WP_025435638.1 (can also be spontaneous) | -
H2tex: Hydrogen transport via diffusion (extracellular to periplasm) | H2 [extracellular space] ⇌ H2 [periplasm] | several | - | WP_025435638.1 | -
HIStex: L-histidine transport via diffusion (extracellular to periplasm) | L-Histidine [extracellular space] ⇌ L-Histidine [periplasm] | several | - | - | -
Htex: Proton transport via diffusion (extracellular to periplasm) | H+ [extracellular space] ⇌ H+ [periplasm] | several | - | WP_025435638.1 | -
HYXNtex: Hypoxanthine transport via diffusion (extracellular to periplasm) | Hypoxanthine [extracellular space] ⇌ Hypoxanthine [periplasm] | several | - | WP_025435638.1 | -
ILEtex: L-isoleucine transport via diffusion (extracellular to periplasm) | L-Isoleucine [extracellular space] ⇌ L-Isoleucine [periplasm] | several | - | WP_025435638.1 | -
ISETACtex: Isethionate transport via diffusion (extracellular to periplasm) | Isethionic acid [extracellular space] ⇌ Isethionic acid [periplasm] | several | - | WP_025435638.1 | -
Ktex: Potassium transport via diffusion (extracellular to periplasm) | Potassium [extracellular space] ⇌ Potassium [periplasm] | several | - | WP_025435638.1 | -
LEUtex: L-leucine transport via diffusion (extracellular to periplasm) | L-Leucine [extracellular space] ⇌ L-Leucine [periplasm] | several | - | WP_025435638.1 | -
LIPOtex: Lipoate transport via diffusion (extracellular to periplasm) | Lipoate [extracellular space] ⇌ Lipoate [periplasm] | several | - | - | -
LYStex: L-lysine transport via diffusion (extracellular to periplasm) | L-Lysine [extracellular space] ⇌ L-Lysine [periplasm] | several | - | WP_025435638.1 | -
MEOHtex: Methanol transport via diffusion (extracellular to periplasm) | Methanol [extracellular space] ⇌ Methanol [periplasm] | several | - | WP_025435638.1 | -
MG2tex: Magnesium (Mg+2) transport via diffusion (extracellular to periplasm) | Magnesium [extracellular space] ⇌ Magnesium [periplasm] | several | - | WP_025435638.1 | -
MNtex: Manganese (Mn+2) transport via diffusion (extracellular to periplasm) | Mn2+ [extracellular space] ⇌ Mn2+ [periplasm] | several | - | WP_025435638.1 | -
MOBDtex: Molybdate transport via diffusion (extracellular to periplasm) | Molybdate [extracellular space] ⇌ Molybdate [periplasm] | several | - | WP_025435638.1 | -
NAtex: Sodium transport via diffusion (extracellular to periplasm) | Sodium [extracellular space] ⇌ Sodium [periplasm] | several | - | WP_025435638.1 | -
NH4tex: Ammonia transport via diffusion (extracellular to periplasm) | Ammonium [extracellular space] ⇌ Ammonium [periplasm] | several | - | WP_025435638.1 (can also be spontaneous) | -
NI2tex: Nickel transport via diffusion (extracellular to periplasm) | Nickel [extracellular space] ⇌ Nickel [periplasm] | several | - | WP_025435638.1 | -
NO2tex: Nitrite transport via diffusion (extracellular to periplasm) | Nitrite [extracellular space] ⇌ Nitrite [periplasm] | several | - | WP_025435638.1 | -
NO3tex: Nitrate transport via diffusion (extracellular to periplasm) | Nitrate [extracellular space] ⇌ Nitrate [periplasm] | several | - | WP_025435638.1 | -
PItex: Phosphate transport via diffusion (extracellular to periplasm) | Phosphate [extracellular space] ⇌ Phosphate [periplasm] | several | - | WP_025435638.1 | -
PPAtex: Propionate transport via diffusion | Propionate (n-C3:0) [extracellular space] ⇌ Propionate (n-C3:0) [periplasm] | several | - | WP_025435638.1 | -
PTRCtex: Putrescine transport via diffusion (extracellular to periplasm) | Putrescine [extracellular space] ⇌ Putrescine [periplasm] | several | - | - | -
PYRtex: Pyruvate transport via diffusion (extracellular to periplasm) | Pyruvate [extracellular space] ⇌ Pyruvate [periplasm] | several | - | WP_025435638.1 | -
RIBtex: Ribose transport via diffusion (extracellular to periplasm) | D-Ribose [extracellular space] ⇌ D-Ribose [periplasm] | several | - | - | -
SO4tex: Sulfate transport via diffusion (extracellular to periplasm) | Sulfate [extracellular space] ⇌ Sulfate [periplasm] | several | - | WP_025435638.1 | -
URAtex: Uracil transport via diffusion (extracellular to periplasm) | Uracil [extracellular space] ⇌ Uracil [periplasm] | several | - | - | -
VALtex: L-valine transport via diffusion (extracellular to periplasm) | L-Valine [extracellular space] ⇌ L-Valine [periplasm] | several | - | WP_025435638.1 | -
XYLUtex: L-xylulose transport via diffusion (extracellular to periplasm) | L-Xylulose [extracellular space] ⇌ L-Xylulose [periplasm] | several | - | - | -
Zn2tex: Zinc (Zn+2) transport via diffusion (extracellular to periplasm) | Zinc [extracellular space] ⇌ Zinc [periplasm] | several | - | WP_025435638.1 | -